Citrulline-nitric oxide cycle

Organism: Oryza nivara
Source: Plant Reactome R-ONI-5633340; GO: nitric oxide biosynthetic process (GO:0006809)

Inferred computationally, by protein orthology, from the curated rice pathway; names of forms and residue numbers follow that pathway's proteins.

Part of: Amino acid metabolism

Steps (the source gives no order; links and order are inferred where one step's product is used by another):

Step 1: L-arginine+NADPH+H++oxygen->L-citrulline+nitric oxide+NADP++H2O
Reaction: L-Arg + NADPH + H+ + O2 => L-Cit + NO + NADP+ + H2O
Location: plastid stroma
Catalyst: ONIVA02G00420, nitric-oxide synthase activity (EC 1.14.13.39)
Where:
  L-Arg = L-argininium(1+)
  L-Cit = L-citrulline zwitterion
  NO = nitric oxide
Leads to: step 2

Step 2: Conversion of L-citrulline to L-argininosuccinate
Reaction: L-Asp + L-Cit + ATP => N-(L-Arginino)succinate + PPi + adenosine 5'-monophosphate
Location: plastid stroma
Catalyst: ONIVA12G06710, argininosuccinate synthase activity (EC 6.3.4.5)
Where:
  L-Asp = L-aspartate(1-)
  N-(L-Arginino)succinate = (N(omega)-L-arginino)succinate(1-)
Follows, from another pathway: Conversion of L-Ornithine to L-citrulline (in Arginine biosynthesis)

Genes (2): ONIVA02G00420, ONIVA12G06710